Pathway: Biotin metabolism - Aeromonas dhakensis
KEGG pathway adh00780
Organism: Aeromonas dhakensis (Prokaryotes > Bacteria > other Gammaproteobacteria > Aeromonas)
The steps and any description are KEGG's general ones. This genome's genes are matched to them by orthology.
Class: Metabolism > Metabolism of cofactors and vitamins

[Biotin biosynthesis, pimeloyl-ACP/CoA => biotin (module M00123, complete in this genome)]
1. Pimeloyl-[acyl-carrier protein] => 8-Amino-7-oxononanoate. Pimeloyl-[acyl-carrier protein] + L-Alanine <=> 8-Amino-7-oxononanoate + Acyl-carrier protein + CO2 (R10124, EC 2.3.1.47). Catalysed by 8-amino-7-oxononanoate synthase: bioF (CK627_18645).
2. New starting compound: Pimeloyl-CoA => 8-Amino-7-oxononanoate. Pimeloyl-CoA + L-Alanine <=> 8-Amino-7-oxononanoate + CoA + CO2 (R03210, EC 2.3.1.47). Catalysed by 8-amino-7-oxononanoate synthase: bioF.
3. 8-Amino-7-oxononanoate => 7,8-Diaminononanoate. S-Adenosyl-L-methionine + 8-Amino-7-oxononanoate <=> S-Adenosyl-4-methylthio-2-oxobutanoate + 7,8-Diaminononanoate (R03231, EC 2.6.1.62). Catalysed by adenosylmethionine---8-amino-7-oxononanoate aminotransferase: CK627_18655.
4. 7,8-Diaminononanoate => Dethiobiotin. ATP + 7,8-Diaminononanoate + CO2 <=> ADP + Orthophosphate + Dethiobiotin (R03182, EC 6.3.3.3). Catalysed by dethiobiotin synthetase: bioD (CK627_18635).
5. Dethiobiotin => Biotin. Dethiobiotin + Sulfur donor + 2 S-Adenosyl-L-methionine + 2 e- + 2 H+ <=> Biotin + 2 L-Methionine + 2 5'-Deoxyadenosine (R01078, EC 2.8.1.6). Catalysed by biotin synthase: bioB (CK627_18650).

[Pimeloyl-ACP biosynthesis, BioC-BioH pathway, malonyl-ACP => pimeloyl-ACP (module M00572, partly present)]
1. Malonyl-[acyl-carrier protein] => Malonyl-[acp] methyl ester. S-Adenosyl-L-methionine + Malonyl-[acyl-carrier protein] <=> S-Adenosyl-L-homocysteine + Malonyl-[acp] methyl ester (R09543, EC 2.1.1.197). Catalysed by malonyl-CoA O-methyltransferase: bioC (CK627_18640).
2. Malonyl-[acp] methyl ester => 3-Ketoglutaryl-[acp] methyl ester. Malonyl-[acp] methyl ester + Malonyl-[acyl-carrier protein] <=> 3-Ketoglutaryl-[acp] methyl ester + CO2 + Acyl-carrier protein (R10115, EC 2.3.1.179, 2.3.1.41). Catalysed by 3-oxoacyl-[acyl-carrier-protein] synthase I: CK627_08795, CK627_16450; 3-oxoacyl-[acyl-carrier-protein] synthase II: CK627_08810, fabF (CK627_15030).
3. 3-Ketoglutaryl-[acp] methyl ester => 3-Hydroxyglutaryl-[acp] methyl ester. 3-Ketoglutaryl-[acp] methyl ester + NADPH + H+ <=> 3-Hydroxyglutaryl-[acp] methyl ester + NADP+ (R10116, EC 1.1.1.100). Catalysed by 3-oxoacyl-[acyl-carrier protein] reductase: CK627_03130, CK627_08805, fabG (CK627_14065), fabG (CK627_15020).
4. 3-Hydroxyglutaryl-[acp] methyl ester => Enoylglutaryl-[acp] methyl ester. 3-Hydroxyglutaryl-[acp] methyl ester <=> Enoylglutaryl-[acp] methyl ester + H2O (R10117, EC 4.2.1.59). Catalysed by 3-hydroxyacyl-[acyl-carrier-protein] dehydratase: fabZ (CK627_20215).
5. Enoylglutaryl-[acp] methyl ester => Glutaryl-[acp] methyl ester. Reaction R10118. No gene is listed for this step.
6. Glutaryl-[acp] methyl ester => 3-Ketopimeloyl-[acp] methyl ester. Glutaryl-[acp] methyl ester + Malonyl-[acyl-carrier protein] <=> 3-Ketopimeloyl-[acp] methyl ester + CO2 + Acyl-carrier protein (R10119, EC 2.3.1.179, 2.3.1.41). Catalysed by 3-oxoacyl-[acyl-carrier-protein] synthase I: CK627_08795, CK627_16450; 3-oxoacyl-[acyl-carrier-protein] synthase II: CK627_08810, fabF.
7. 3-Ketopimeloyl-[acp] methyl ester => 3-Hydroxypimeloyl-[acp] methyl ester. 3-Ketopimeloyl-[acp] methyl ester + NADPH + H+ <=> 3-Hydroxypimeloyl-[acp] methyl ester + NADP+ (R10120, EC 1.1.1.100). Catalysed by 3-oxoacyl-[acyl-carrier protein] reductase: CK627_03130, CK627_08805, fabG.
8. 3-Hydroxypimeloyl-[acp] methyl ester => Enoylpimeloyl-[acp] methyl ester. 3-Hydroxypimeloyl-[acp] methyl ester <=> Enoylpimeloyl-[acp] methyl ester + H2O (R10121, EC 4.2.1.59). Catalysed by 3-hydroxyacyl-[acyl-carrier-protein] dehydratase: fabZ.
9. Enoylpimeloyl-[acp] methyl ester => Pimeloyl-[acyl-carrier protein] methyl ester. Reaction R10122. No gene is listed for this step.
10. Pimeloyl-[acyl-carrier protein] methyl ester => Pimeloyl-[acyl-carrier protein]. Pimeloyl-[acyl-carrier protein] methyl ester + H2O <=> Pimeloyl-[acyl-carrier protein] + Methanol (R09725, EC 3.1.1.85). Catalysed by pimeloyl-[acyl-carrier protein] methyl ester esterase: bioH (CK627_05285).

[Further reactions]
- 8-Amino-7-(carboxyamino)nonanoate => Dethiobiotin. 8-Amino-7-(carboxyamino)nonanoate + ATP <=> Dethiobiotin + ADP + Orthophosphate (R12934, EC 6.3.3.3). Catalysed by dethiobiotin synthetase: bioD.
- Biotin => Biotinyl-5'-AMP. ATP + Biotin <=> Diphosphate + Biotinyl-5'-AMP (R01074, EC 6.3.4.15). Catalysed by BirA family transcriptional regulator, biotin operon repressor / biotin---[acetyl-CoA-carboxylase] ligase: CK627_02445.
- Biotinyl-5'-AMP => Holo-[carboxylase]. Biotinyl-5'-AMP + Apo-[carboxylase] <=> AMP + Holo-[carboxylase] (R05145, EC 6.3.4.15). Catalysed by BirA family transcriptional regulator, biotin operon repressor / biotin---[acetyl-CoA-carboxylase] ligase: CK627_02445.

[Modules complete in this genome]
- Biotin biosynthesis, pimeloyl-ACP/CoA => biotin (M00123)
